KBase model GCF_000591055.1: Valine, leucine and isoleucine biosynthesis
Organism: Natronomonas moolapensis 8.8.11
8 reactions and 7 genes.
The model file names no subsystems; reactions are grouped by the subsystem or pathway that their identifiers have in BiGG, VMH, KEGG or MetaCyc, so a group may be only a fragment of its pathway.

1. acetyl-CoA:3-methyl-2-oxobutanoate C-acetyltransferase (thioester-hydrolysing, carboxymethyl-forming), EC 2.3.3.13, 4.1.3.12
   H2O + Acetyl-CoA + 3-Methyl-2-oxobutanoate -> CoA + H+ + 2-Isopropylmalate  (cytosol)
   Genes: NMLP_RS10280 and NMLP_RS01165

2. 2-Isopropylmalate hydro-lyase, EC 4.2.1.33
   2-Isopropylmalate <-> H2O + 2-Isopropylmaleate  (cytosol)
   Genes: NMLP_RS10310 or leuC or (leuC and NMLP_RS10310)

3. 3-Isopropylmalate hydro-lyase, EC 4.2.1.33
   3-Isopropylmalate <-> H2O + 2-Isopropylmaleate  (cytosol)
   Genes: NMLP_RS10310 or leuC or (leuC and NMLP_RS10310)

4. (S)-2-Aceto-2-hydroxybutanoate:NADP+ oxidoreductase (isomerizing), EC 1.1.1.86, 5.4.99.3
   2-Aceto-2-hydroxybutanoate <-> (R)-3-Hydroxy-3-methyl-2-oxopentanoate  (cytosol)
   Genes: ilvC

5. (R)-2,3-Dihydroxy-3-methylpentanoate:NADP+ oxidoreductase (isomerizing), EC 1.1.1.86
   NADP + 2,3-Dihydroxy-3-methylvalerate <-> NADPH + H+ + (R)-3-Hydroxy-3-methyl-2-oxopentanoate  (cytosol)
   Genes: ilvC

6. 3-Isopropylmalate:NAD+ oxidoreductase, EC 1.1.1.85
   NAD + 3-Isopropylmalate <-> NADH + H+ + 2-isopropyl-3-oxosuccinate  (cytosol)
   Genes: NMLP_RS10315

7. (R)-2,3-Dihydroxy-3-methylpentanoate hydro-lyase, EC 4.2.1.9
   2,3-Dihydroxy-3-methylvalerate -> H2O + 3MOP  (cytosol)
   Genes: ilvD

8. (R)-2,3-Dihydroxy-3-methylbutanoate:NADP+ oxidoreductase (isomerizing), EC 1.1.1.86
   NADP + 2,3-Dihydroxy-isovalerate <-> NADPH + H+ + 2-Oxo-3-hydroxyisovalerate  (cytosol)
   Genes: ilvC